Organism: Alkalicoccus daliensis. Proteins placed by automatic annotation (unreviewed entries).

Sub-pathway: D-glyceraldehyde 3-phosphate and glycerone phosphate from D-glucose
Step 2 of 4: glucose-6-phosphate isomerase (EC 5.3.1.9). Genes: pgi (SAMN04488053_10727, A0A1H0GUA5)
  alpha-D-glucose 6-phosphate = beta-D-fructose 6-phosphate [RHEA:11816]
Step 3 of 4: 6-phosphofructokinase (EC 2.7.1.11). Genes: pfkA (SAMN04488053_101549, A0A1H0AMJ2), pfkA (SAMN04488053_10247, A0A1H0CCQ4), pfkA (SAMN04488053_11245, A0A1H0J378)
  beta-D-fructose 6-phosphate + ATP = beta-D-fructose 1,6-bisphosphate + ADP + H(+) [RHEA:16109]
Step 4 of 4: fructose-bisphosphate aldolase (EC 4.1.2.13). Genes: fda (SAMN04488053_11246, A0A1H0J296)
  beta-D-fructose 1,6-bisphosphate = D-glyceraldehyde 3-phosphate + dihydroxyacetone phosphate [RHEA:14729]

Sub-pathway: D-glyceraldehyde 3-phosphate from glycerone phosphate
Step 1 of 1: triose-phosphate isomerase (EC 5.3.1.1). Genes: tpiA (SAMN04488053_11315, A0A1H0JB70)
  D-glyceraldehyde 3-phosphate = dihydroxyacetone phosphate [RHEA:18585]

Sub-pathway: pyruvate from D-glyceraldehyde 3-phosphate
Step 2 of 5: phosphoglycerate kinase (EC 2.7.2.3). Genes: pgk (SAMN04488053_11314, A0A1H0JAQ1)
  (2R)-3-phosphoglycerate + ATP = (2R)-3-phospho-glyceroyl phosphate + ADP [RHEA:14801]
Step 3 of 5: phosphoglycerate mutase (2,3-diphosphoglycerate-dependent) (EC 5.4.2.11); phosphoglycerate mutase (2,3-diphosphoglycerate-independent) (EC 5.4.2.12). Genes: gpmI (SAMN04488053_11316, A0A1H0JBM1)
  (2R)-2-phosphoglycerate = (2R)-3-phosphoglycerate [RHEA:15901]
Step 4 of 5: phosphopyruvate hydratase (EC 4.2.1.11). Genes: eno (SAMN04488053_11317, A0A1H0JBD5)
  (2R)-2-phosphoglycerate = phosphoenolpyruvate + H2O [RHEA:10164]
Step 5 of 5: pyruvate kinase (EC 2.7.1.40). Genes: SAMN04488053_10248 (A0A1H0CD02)
  pyruvate + ATP = phosphoenolpyruvate + ADP + H(+) [RHEA:18157]

Pathway: glycolysis (carbohydrate degradation) in Alkalicoccus daliensis.
